Cell cycle organisation > mitosis and meiosis > meiotic recombination > DNA strand exchange > RAD51c-XRCC3 accessory DSB repair heterodimer > component RAD51C
Miscanthus sinensis, MapMan bin assignment (PLAZA 5.0)

Identifier: 13.3.5.4.3.1
Parent bin: Cell cycle organisation > mitosis and meiosis > meiotic recombination > DNA strand exchange > RAD51c-XRCC3 accessory DSB repair heterodimer

Genes assigned to this bin (3):
- Misin05G026200
- Misin06G016500
- Misin06G170600
